Archaella in Aquiluna borgnonia 15G-AUS-rot

Genome GCF_013283855.1 (Actinomycetota); 1 of 14 orthologous groups present.

- ArlK, Pre-archaellin peptidase ArlK/FlaK/PibD, includes N-terminal A24 peptidase domain (COG6082): HRU87_RS01955 (WP_173493285.1, 160 aa)
Not found in this genome: ArlA (COG1681), ArlJ (COG1955), ArlH (COG2874), ArlD (COG3351), ArlC (COG3352), ArlF (COG3353), ArlG (COG3354), AbfR1 (COG3355), ArnR (COG4742), ArlX (COG6090), CheF (COG2469), EarA (COG3373), TbsP (COG6084)
